Isopentenyl diphosphate biosynthesis via mevalonate pathway in Rhododendron simsii

Class: Isoprenoid biosynthesis. Proteins placed by automatic annotation (unreviewed entries).

Sub-pathway: isopentenyl diphosphate from (R)-mevalonate
Step 1 of 3: mevalonate kinase (EC 2.7.1.36). Genes: RHSIM_Rhsim05G0142700 (A0A834LLD9)
  (R)-mevalonate + ATP = (R)-5-phosphomevalonate + ADP + H(+) [RHEA:17065]

Not placed at a step:
Member: glucuronokinase (EC 2.7.1.43). Genes: RHSIM_Rhsim10G0014700 (A0A834LC84)
  D-glucuronate + ATP = 1-phospho-alpha-D-glucuronate + ADP + H(+) [RHEA:17005]
Other members. Genes: RHSIM_Rhsim11G0029400 (A0A834GAT9), RHSIM_Rhsim07G0134000 (A0A834GR45)
